Zpz_sc00658.1.g00160.1.am.mk targets (part 6 of 18)
Zoysia pacifica, PlantRegMap

Genes with the motif in their promoter, continued:
Zpz_sc00276.1.g00200.1.am.mk Zpz_sc00419.1.g00040.1.sm.mk Zpz_sc00760.1.g00170.1.sm.mk Zpz_sc00245.1.g00200.1.sm.mk Zpz_sc02794.1.g00030.1.sm.mk Zpz_sc00747.1.g00070.1.sm.mk Zpz_sc00418.1.g00150.1.sm.mkhc Zpz_sc03312.1.g00010.1.sm.mkhc Zpz_sc00698.1.g00080.1.sm.mkhc Zpz_sc02369.1.g00050.1.am.mkhc Zpz_sc02344.1.g00080.1.sm.mkhc Zpz_sc00222.1.g00100.1.sm.mkhc Zpz_sc02891.1.g00040.1.am.mk Zpz_sc00530.1.g00310.1.sm.mkhc Zpz_sc05997.1.g00020.1.sm.mk Zpz_sc01080.1.g00240.1.am.mkhc Zpz_sc11136.1.g00010.1.am.mk Zpz_sc00083.1.g00440.1.am.mk Zpz_sc01745.1.g00080.1.sm.mk Zpz_sc02489.1.g00040.1.am.mk Zpz_sc04486.1.g00020.1.sm.mkhc Zpz_sc05150.1.g00020.1.am.mk Zpz_sc00079.1.g00080.1.am.mk Zpz_sc01879.1.g00180.1.sm.mkhc Zpz_sc01966.1.g00010.1.sm.mk
Zpz_sc01095.1.g00130.1.sm.mk Zpz_sc00449.1.g00140.1.sm.mk Zpz_sc01048.1.g00010.1.am.mk Zpz_sc01649.1.g00010.1.sm.mk Zpz_sc00620.1.g00030.1.am.mk Zpz_sc00509.1.g00260.1.sm.mkhc Zpz_sc00302.1.g00370.1.sm.mk Zpz_sc03451.1.g00050.1.am.mk Zpz_sc00266.1.g00270.1.am.mk Zpz_sc01699.1.g00060.1.sm.mk Zpz_sc00752.1.g00060.1.sm.mkhc Zpz_sc05526.1.g00010.1.am.mk Zpz_sc02998.1.g00010.1.sm.mk Zpz_sc00422.1.g00330.1.sm.mkhc Zpz_sc00175.1.g00370.1.sm.mk Zpz_sc00828.1.g00010.1.am.mk Zpz_sc00088.1.g00580.1.am.mk Zpz_sc03483.1.g00010.1.am.mk Zpz_sc02358.1.g00060.1.sm.mk Zpz_sc01094.1.g00110.1.sm.mk Zpz_sc00528.1.g00040.1.sm.mkhc Zpz_sc01761.1.g00160.1.sm.mk Zpz_sc06064.1.g00020.1.am.mk Zpz_sc00248.1.g00090.1.sm.mk Zpz_sc01922.1.g00020.1.sm.mk
Zpz_sc01696.1.g00080.1.am.mk Zpz_sc00016.1.g01510.1.sm.mk Zpz_sc00334.1.g00320.1.sm.mkhc Zpz_sc00184.1.g00040.1.sm.mk Zpz_sc02546.1.g00050.1.am.mk Zpz_sc02894.1.g00090.1.am.mk Zpz_sc00304.1.g00170.1.sm.mkhc Zpz_sc00829.1.g00240.1.sm.mkhc Zpz_sc00301.1.g00050.1.am.mk Zpz_sc01115.1.g00190.1.sm.mkhc Zpz_sc00727.1.g00120.1.sm.mk Zpz_sc03258.1.g00030.1.sm.mkhc Zpz_sc01337.1.g00140.1.am.mk Zpz_sc01426.1.g00070.1.sm.mkhc Zpz_sc00819.1.g00090.1.sm.mkhc Zpz_sc00309.1.g00250.1.am.mk Zpz_sc03075.1.g00100.1.sm.mk Zpz_sc00144.1.g00250.1.sm.mkhc Zpz_sc04431.1.g00010.1.sm.mkhc Zpz_sc01841.1.g00070.1.sm.mk Zpz_sc03383.1.g00030.1.sm.mkhc Zpz_sc00110.1.g00550.1.sm.mkhc Zpz_sc00414.1.g00020.1.sm.mkhc Zpz_sc00149.1.g00170.1.sm.mkhc Zpz_sc00703.1.g00180.1.sm.mkhc
Zpz_sc00370.1.g00080.1.sm.mk Zpz_sc00937.1.g00180.1.sm.mkhc Zpz_sc00816.1.g00070.1.sm.mk Zpz_sc00704.1.g00060.1.sm.mkhc Zpz_sc04037.1.g00050.1.sm.mkhc Zpz_sc00395.1.g00450.1.sm.mk Zpz_sc00140.1.g00170.1.am.mk Zpz_sc00013.1.g00890.1.am.mk Zpz_sc01118.1.g00180.1.sm.mk Zpz_sc01645.1.g00010.1.am.mk Zpz_sc01526.1.g00150.1.am.mk Zpz_sc03512.1.g00020.1.sm.mk Zpz_sc00529.1.g00190.1.sm.mkhc Zpz_sc00361.1.g00150.1.sm.mkhc Zpz_sc00615.1.g00130.1.am.mk Zpz_sc02235.1.g00110.1.am.mk Zpz_sc04183.1.g00030.1.am.mk Zpz_sc02271.1.g00010.1.am.mk Zpz_sc00096.1.g00180.1.sm.mk Zpz_sc01752.1.g00080.1.sm.mk Zpz_sc00858.1.g00160.1.am.mk Zpz_sc00233.1.g00110.1.am.mk Zpz_sc01128.1.g00130.1.sm.mk Zpz_sc02572.1.g00050.1.sm.mkhc Zpz_sc03597.1.g00090.1.am.mk
Zpz_sc00783.1.g00200.1.sm.mk Zpz_sc07317.1.g00010.1.am.mk Zpz_sc04359.1.g00010.1.am.mk Zpz_sc01248.1.g00010.1.am.mk Zpz_sc00714.1.g00120.1.sm.mk Zpz_sc05756.1.g00010.1.sm.mk Zpz_sc00543.1.g00050.1.sm.mkhc Zpz_sc00389.1.g00390.1.sm.mk Zpz_sc01373.1.g00250.1.sm.mkhc Zpz_sc01125.1.g00020.1.am.mk Zpz_sc00062.1.g00260.1.am.mk Zpz_sc04086.1.g00010.1.am.mk Zpz_sc00374.1.g00300.1.sm.mkhc Zpz_sc00167.1.g00080.1.sm.mkhc Zpz_sc00016.1.g00030.1.sm.mkhc Zpz_sc00078.1.g00010.1.sm.mkhc Zpz_sc00165.1.g00030.1.sm.mkhc Zpz_sc00168.1.g00220.1.am.mk Zpz_sc00022.1.g00620.1.sm.mk Zpz_sc01322.1.g00080.1.am.mk Zpz_sc01678.1.g00030.1.am.mk Zpz_sc00096.1.g00020.1.sm.mkhc Zpz_sc00628.1.g00240.1.sm.mkhc Zpz_sc01208.1.g00120.1.am.mk Zpz_sc00424.1.g00080.1.am.mk
Zpz_sc09812.1.g00010.1.am.mk Zpz_sc01653.1.g00170.1.am.mk Zpz_sc02098.1.g00080.1.sm.mk Zpz_sc03162.1.g00050.1.am.mk Zpz_sc00234.1.g00520.1.sm.mkhc Zpz_sc03286.1.g00070.1.sm.mkhc Zpz_sc00926.1.g00090.1.am.mk Zpz_sc00086.1.g00330.1.am.mk Zpz_sc00069.1.g00090.1.am.mk Zpz_sc00034.1.g00680.1.sm.mk Zpz_sc00257.1.g00550.1.am.mk Zpz_sc00160.1.g00280.1.am.mk Zpz_sc00052.1.g00140.1.am.mk Zpz_sc09020.1.g00020.1.am.mk Zpz_sc05022.1.g00020.1.sm.mk Zpz_sc01211.1.g00130.1.sm.mk Zpz_sc00298.1.g00270.1.am.mk Zpz_sc00472.1.g00060.1.am.mkhc Zpz_sc05280.1.g00010.1.sm.mkhc Zpz_sc00998.1.g00280.1.am.mk Zpz_sc00511.1.g00270.1.sm.mk Zpz_sc00924.1.g00090.1.sm.mkhc Zpz_sc00448.1.g00030.1.am.mkhc Zpz_sc00033.1.g00790.1.sm.mk Zpz_sc01886.1.g00050.1.am.mk
Zpz_sc00996.1.g00200.1.am.mk Zpz_sc03021.1.g00080.1.am.mk Zpz_sc00475.1.g00030.1.sm.mk Zpz_sc00033.1.g00910.1.sm.mkhc Zpz_sc01248.1.g00060.1.am.mk Zpz_sc00037.1.g00190.1.sm.mkhc Zpz_sc01417.1.g00220.1.sm.mk Zpz_sc02517.1.g00050.1.sm.mk Zpz_sc00883.1.g00120.1.sm.mk Zpz_sc00418.1.g00350.1.sm.mk Zpz_sc01138.1.g00040.1.sm.mk Zpz_sc00288.1.g00060.1.sm.mk Zpz_sc00324.1.g00010.1.am.mk Zpz_sc00181.1.g00330.1.sm.mkhc Zpz_sc00032.1.g00480.1.sm.mkhc Zpz_sc01809.1.g00010.1.sm.mkhc Zpz_sc03114.1.g00020.1.am.mk Zpz_sc00584.1.g00140.1.sm.mkhc Zpz_sc00472.1.g00140.1.am.mk Zpz_sc00855.1.g00100.1.sm.mk Zpz_sc00079.1.g00160.1.sm.mkhc Zpz_sc01483.1.g00160.1.sm.mkhc Zpz_sc00809.1.g00170.1.sm.mk Zpz_sc01292.1.g00130.1.sm.mk Zpz_sc00696.1.g00090.1.sm.mk
Zpz_sc00458.1.g00080.1.am.mk Zpz_sc00702.1.g00100.1.am.mk Zpz_sc00121.1.g00550.1.es.mkhc Zpz_sc01188.1.g00020.1.sm.mk Zpz_sc01027.1.g00010.1.am.mk Zpz_sc00136.1.g00120.1.es.mkhc Zpz_sc00382.1.g00280.1.sm.mkhc Zpz_sc00026.1.g00760.1.am.mk Zpz_sc00948.1.g00190.1.am.mk Zpz_sc01841.1.g00120.1.am.mkhc Zpz_sc00145.1.g00330.1.sm.mk Zpz_sc01053.1.g00020.1.sm.mk Zpz_sc00196.1.g00500.1.sm.mkhc Zpz_sc00035.1.g00180.1.am.mk Zpz_sc02718.1.g00060.1.am.mkhc Zpz_sc00108.1.g00620.1.am.mk Zpz_sc00355.1.g00320.1.sm.mkhc Zpz_sc04567.1.g00010.1.am.mk Zpz_sc01611.1.g00050.1.am.mk Zpz_sc02473.1.g00050.1.am.mk Zpz_sc00854.1.g00210.1.sm.mkhc Zpz_sc03074.1.g00090.1.sm.mkhc Zpz_sc02743.1.g00060.1.sm.mk Zpz_sc01858.1.g00030.1.sm.mkhc Zpz_sc00532.1.g00400.1.sm.mk
Zpz_sc01133.1.g00070.1.am.mkhc Zpz_sc02239.1.g00060.1.am.mkhc Zpz_sc00363.1.g00380.1.sm.mkhc Zpz_sc00086.1.g00080.1.sm.mk Zpz_sc01145.1.g00150.1.am.mk Zpz_sc00821.1.g00110.1.sm.mkhc Zpz_sc00663.1.g00170.1.am.mk Zpz_sc00412.1.g00070.1.sm.mkhc Zpz_sc00746.1.g00220.1.am.mk Zpz_sc00425.1.g00040.1.sm.mk Zpz_sc00760.1.g00160.1.sm.mk Zpz_sc01924.1.g00040.1.sm.mk Zpz_sc01740.1.g00020.1.sm.mk Zpz_sc04008.1.g00060.1.sm.mkhc Zpz_sc00805.1.g00020.1.am.mk Zpz_sc00314.1.g00260.1.sm.mk Zpz_sc01546.1.g00040.1.am.mkhc Zpz_sc01185.1.g00230.1.sm.mk Zpz_sc01360.1.g00050.1.am.mkhc Zpz_sc01267.1.g00060.1.sm.mkhc Zpz_sc02349.1.g00140.1.sm.mk Zpz_sc00251.1.g00310.1.am.mk Zpz_sc00793.1.g00140.1.sm.mk Zpz_sc00192.1.g00190.1.sm.mk Zpz_sc01249.1.g00120.1.am.mk
Zpz_sc02292.1.g00060.1.am.mk Zpz_sc01034.1.g00110.1.sm.mkhc Zpz_sc03024.1.g00030.1.sm.mk Zpz_sc00253.1.g00220.1.am.mk Zpz_sc00217.1.g00140.1.sm.mk Zpz_sc02508.1.g00080.1.sm.mk Zpz_sc00050.1.g00090.1.sm.mkhc Zpz_sc02822.1.g00040.1.sm.mkhc Zpz_sc01095.1.g00190.1.am.mk Zpz_sc03818.1.g00050.1.sm.mk Zpz_sc00374.1.g00310.1.sm.mkhc Zpz_sc00130.1.g00520.1.am.mk Zpz_sc02826.1.g00040.1.sm.mkhc Zpz_sc00039.1.g00320.1.am.mk Zpz_sc03528.1.g00060.1.sm.mkhc Zpz_sc01162.1.g00080.1.sm.mkhc Zpz_sc01127.1.g00120.1.sm.mkhc Zpz_sc00530.1.g00250.1.am.mk Zpz_sc00660.1.g00220.1.am.mk Zpz_sc00358.1.g00360.1.am.mk Zpz_sc03561.1.g00100.1.sm.mkhc Zpz_sc01840.1.g00040.1.sm.mkhc Zpz_sc02760.1.g00040.1.sm.mk Zpz_sc01317.1.g00080.1.sm.mkhc Zpz_sc00363.1.g00230.1.sm.mk
Zpz_sc00010.1.g00390.1.am.mk Zpz_sc02434.1.g00010.1.am.mk Zpz_sc00148.1.g00390.1.sm.mkhc Zpz_sc07076.1.g00010.1.sm.mk Zpz_sc01977.1.g00010.1.am.mk Zpz_sc01346.1.g00080.1.sm.mkhc Zpz_sc00844.1.g00130.1.am.mk Zpz_sc00483.1.g00240.1.sm.mkhc Zpz_sc01882.1.g00130.1.sm.mkhc Zpz_sc00030.1.g00060.1.sm.mk Zpz_sc00511.1.g00140.1.am.mk Zpz_sc05746.1.g00010.1.sm.mkhc Zpz_sc00034.1.g00110.1.am.mk Zpz_sc00830.1.g00120.1.sm.mk Zpz_sc01944.1.g00050.1.sm.mkhc Zpz_sc03565.1.g00040.1.sm.mkhc Zpz_sc00809.1.g00020.1.am.mk Zpz_sc01149.1.g00150.1.sm.mk Zpz_sc04410.1.g00050.1.am.mk Zpz_sc00093.1.g00010.1.am.mk Zpz_sc00366.1.g00090.1.am.mk Zpz_sc01056.1.g00180.1.sm.mkhc Zpz_sc00352.1.g00080.1.am.mk Zpz_sc01029.1.g00050.1.sm.mk Zpz_sc00003.1.g02040.1.sm.mkhc
Zpz_sc00725.1.g00050.1.am.mk Zpz_sc01127.1.g00070.1.sm.mk Zpz_sc00227.1.g00480.1.am.mkhc Zpz_sc00492.1.g00130.1.sm.mk Zpz_sc04246.1.g00020.1.sm.mkhc Zpz_sc06053.1.g00030.1.am.mk Zpz_sc01627.1.g00160.1.am.mk Zpz_sc03305.1.g00050.1.sm.mk Zpz_sc02465.1.g00150.1.sm.mk Zpz_sc04120.1.g00020.1.sm.mkhc Zpz_sc04394.1.g00010.1.sm.mkhc Zpz_sc01389.1.g00110.1.am.mk Zpz_sc01305.1.g00110.1.sm.mk Zpz_sc00002.1.g01720.1.sm.mkhc Zpz_sc04119.1.g00010.1.sm.mkhc Zpz_sc00266.1.g00340.1.sm.mkhc Zpz_sc01576.1.g00060.1.am.mk Zpz_sc02951.1.g00020.1.am.mk Zpz_sc01588.1.g00050.1.sm.mk Zpz_sc00130.1.g00070.1.am.mk Zpz_sc00255.1.g00150.1.sm.mkhc Zpz_sc02499.1.g00050.1.am.mk Zpz_sc00029.1.g00450.1.am.mk Zpz_sc06086.1.g00020.1.am.mk Zpz_sc02899.1.g00050.1.sm.mk
Zpz_sc09907.1.g00010.1.sm.mk Zpz_sc00137.1.g00400.1.sm.mkhc Zpz_sc00216.1.g00090.1.am.mk Zpz_sc02222.1.g00040.1.am.mk Zpz_sc00187.1.g00610.1.am.mk Zpz_sc03453.1.g00040.1.am.mk Zpz_sc00579.1.g00320.1.am.mkhc Zpz_sc01556.1.g00050.1.am.mk Zpz_sc02463.1.g00150.1.sm.mkhc Zpz_sc03621.1.g00050.1.sm.mk Zpz_sc02713.1.g00020.1.am.mk Zpz_sc00903.1.g00110.1.am.mk Zpz_sc01860.1.g00020.1.sm.mkhc Zpz_sc02395.1.g00140.1.am.mkhc Zpz_sc00687.1.g00290.1.am.mkhc Zpz_sc01647.1.g00180.1.sm.mkhc Zpz_sc00039.1.g00950.1.am.mkhc Zpz_sc00900.1.g00280.1.am.mkhc Zpz_sc00013.1.g00900.1.sm.mk Zpz_sc07454.1.g00010.1.am.mk Zpz_sc04474.1.g00030.1.am.mk Zpz_sc00110.1.g00620.1.sm.mkhc Zpz_sc01129.1.g00100.1.am.mk Zpz_sc00220.1.g00340.1.am.mk Zpz_sc01816.1.g00010.1.am.mk
Zpz_sc01028.1.g00170.1.am.mkhc Zpz_sc02404.1.g00030.1.sm.mk Zpz_sc00938.1.g00050.1.am.mkhc Zpz_sc00108.1.g00360.1.am.mk Zpz_sc01388.1.g00130.1.am.mk Zpz_sc02119.1.g00010.1.am.mk Zpz_sc00438.1.g00310.1.am.mkhc Zpz_sc00234.1.g00060.1.sm.mk Zpz_sc04169.1.g00020.1.am.mk Zpz_sc00314.1.g00270.1.sm.mkhc Zpz_sc00631.1.g00260.1.sm.mkhc Zpz_sc00124.1.g00220.1.sm.mkhc Zpz_sc00006.1.g00600.1.am.mk Zpz_sc00821.1.g00030.1.sm.mk Zpz_sc00036.1.g00470.1.sm.mk Zpz_sc00045.1.g00480.1.am.mkhc Zpz_sc00220.1.g00020.1.am.mk Zpz_sc04503.1.g00010.1.am.mk Zpz_sc02833.1.g00050.1.sm.mkhc Zpz_sc03668.1.g00080.1.am.mk Zpz_sc00089.1.g00300.1.sm.mkhc Zpz_sc00018.1.g00390.1.sm.mkhc Zpz_sc00110.1.g00190.1.am.mk Zpz_sc00110.1.g00420.1.sm.mkhc Zpz_sc01818.1.g00020.1.am.mk
Zpz_sc00668.1.g00110.1.sm.mkhc Zpz_sc00121.1.g00090.1.am.mk Zpz_sc01019.1.g00190.1.am.mk Zpz_sc02118.1.g00180.1.am.mk Zpz_sc00496.1.g00080.1.am.mk Zpz_sc00654.1.g00120.1.am.mk Zpz_sc00406.1.g00110.1.am.mk Zpz_sc00309.1.g00300.1.sm.mk Zpz_sc02361.1.g00060.1.am.mkhc Zpz_sc00281.1.g00100.1.sm.mk Zpz_sc03510.1.g00040.1.am.mk Zpz_sc03269.1.g00060.1.sm.mk Zpz_sc01460.1.g00040.1.sm.mk Zpz_sc00609.1.g00290.1.am.mk Zpz_sc00106.1.g00260.1.sm.mkhc Zpz_sc00130.1.g00630.1.am.mk Zpz_sc00103.1.g00190.1.sm.mk Zpz_sc01886.1.g00030.1.am.mk Zpz_sc02373.1.g00090.1.sm.mk Zpz_sc00554.1.g00330.1.sm.mkhc Zpz_sc00171.1.g00180.1.am.mk Zpz_sc06750.1.g00010.1.sm.mk Zpz_sc01221.1.g00170.1.am.mk Zpz_sc00530.1.g00200.1.am.mk Zpz_sc00418.1.g00190.1.sm.mkhc
Zpz_sc00121.1.g00340.1.sm.mk Zpz_sc00011.1.g00690.1.sm.mkhc Zpz_sc00088.1.g00470.1.sm.mk Zpz_sc02883.1.g00040.1.sm.mkhc Zpz_sc03220.1.g00030.1.sm.mk Zpz_sc02191.1.g00120.1.am.mkhc Zpz_sc00765.1.g00200.1.sm.mkhc Zpz_sc01779.1.g00130.1.sm.mk Zpz_sc00671.1.g00220.1.am.mk Zpz_sc00158.1.g00250.1.sm.mk Zpz_sc02371.1.g00120.1.sm.mkhc Zpz_sc00004.1.g00920.1.am.mk Zpz_sc00528.1.g00020.1.am.mk Zpz_sc10540.1.g00010.1.sm.mk Zpz_sc00843.1.g00160.1.am.mk Zpz_sc02934.1.g00090.1.am.mkhc Zpz_sc00486.1.g00290.1.sm.mkhc Zpz_sc03102.1.g00030.1.am.mkhc Zpz_sc02925.1.g00010.1.am.mkhc Zpz_sc01256.1.g00090.1.sm.mkhc Zpz_sc01706.1.g00130.1.sm.mk Zpz_sc01324.1.g00080.1.sm.mk Zpz_sc01455.1.g00160.1.sm.mk Zpz_sc00373.1.g00230.1.am.mk Zpz_sc00723.1.g00080.1.sm.mk
Zpz_sc02104.1.g00050.1.sm.mkhc Zpz_sc02598.1.g00050.1.sm.mk Zpz_sc01325.1.g00180.1.am.mk Zpz_sc02277.1.g00030.1.sm.mk Zpz_sc00154.1.g00210.1.sm.mkhc Zpz_sc04550.1.g00010.1.sm.mkhc Zpz_sc05073.1.g00010.1.sm.mk Zpz_sc00257.1.g00210.1.am.mkhc Zpz_sc00107.1.g00140.1.sm.mkhc Zpz_sc03170.1.g00050.1.am.mk Zpz_sc01229.1.g00180.1.am.mk Zpz_sc03750.1.g00050.1.am.mk Zpz_sc01916.1.g00030.1.am.mk Zpz_sc06804.1.g00010.1.am.mk Zpz_sc11830.1.g00010.1.am.mk Zpz_sc00089.1.g00160.1.sm.mk Zpz_sc01008.1.g00290.1.am.mk Zpz_sc01717.1.g00120.1.am.mk Zpz_sc03201.1.g00020.1.am.mk Zpz_sc03580.1.g00040.1.sm.mk Zpz_sc02457.1.g00020.1.am.mk Zpz_sc00499.1.g00020.1.sm.mk Zpz_sc00086.1.g00430.1.am.mk Zpz_sc01411.1.g00130.1.sm.mk Zpz_sc00345.1.g00210.1.am.mk
Zpz_sc02785.1.g00030.1.am.mk Zpz_sc00251.1.g00210.1.sm.mkhc Zpz_sc01207.1.g00210.1.am.mk Zpz_sc00243.1.g00180.1.sm.mk Zpz_sc01605.1.g00150.1.am.mk Zpz_sc00990.1.g00030.1.am.mk Zpz_sc04426.1.g00030.1.am.mkhc Zpz_sc02395.1.g00050.1.sm.mk Zpz_sc04148.1.g00010.1.am.mk Zpz_sc01614.1.g00130.1.am.mk Zpz_sc01281.1.g00230.1.sm.mkhc Zpz_sc01771.1.g00040.1.sm.mk Zpz_sc01681.1.g00090.1.am.mk Zpz_sc02309.1.g00020.1.am.mk Zpz_sc02505.1.g00090.1.sm.mkhc Zpz_sc00632.1.g00020.1.sm.mkhc Zpz_sc00210.1.g00150.1.am.mk Zpz_sc00396.1.g00020.1.am.mkhc Zpz_sc04299.1.g00060.1.es.mkhc Zpz_sc02613.1.g00050.1.am.mk Zpz_sc00556.1.g00010.1.am.mk Zpz_sc00476.1.g00300.1.am.mk Zpz_sc03321.1.g00060.1.am.mk Zpz_sc00433.1.g00340.1.sm.mk Zpz_sc00164.1.g00110.1.sm.mk
Zpz_sc00912.1.g00080.1.am.mkhc Zpz_sc01375.1.g00140.1.sm.mkhc Zpz_sc06679.1.g00010.1.am.mk Zpz_sc02996.1.g00070.1.am.mkhc Zpz_sc01201.1.g00020.1.sm.mk Zpz_sc00060.1.g00550.1.am.mk Zpz_sc01089.1.g00170.1.sm.mk Zpz_sc00889.1.g00320.1.sm.mk Zpz_sc03000.1.g00010.1.am.mk Zpz_sc00327.1.g00070.1.sm.mkhc Zpz_sc00398.1.g00160.1.am.mk Zpz_sc01287.1.g00020.1.am.mk Zpz_sc00781.1.g00060.1.am.mk Zpz_sc00555.1.g00140.1.es.mkhc Zpz_sc00371.1.g00190.1.sm.mk Zpz_sc00056.1.g00350.1.am.mk Zpz_sc03372.1.g00040.1.sm.mk Zpz_sc01418.1.g00010.1.am.mk Zpz_sc09609.1.g00010.1.am.mk Zpz_sc00565.1.g00110.1.am.mk Zpz_sc01057.1.g00120.1.sm.mk Zpz_sc03199.1.g00020.1.sm.mk Zpz_sc00697.1.g00280.1.sm.mkhc Zpz_sc00246.1.g00530.1.am.mk Zpz_sc04293.1.g00020.1.am.mkhc
Zpz_sc00270.1.g00010.1.sm.mkhc Zpz_sc03954.1.g00030.1.am.mk Zpz_sc00041.1.g00440.1.sm.mkhc Zpz_sc02973.1.g00020.1.sm.mk Zpz_sc01282.1.g00180.1.sm.mk Zpz_sc00232.1.g00550.1.am.mk Zpz_sc01403.1.g00080.1.sm.mkhc Zpz_sc01987.1.g00090.1.sm.mkhc Zpz_sc03080.1.g00050.1.sm.mk Zpz_sc01833.1.g00030.1.am.mk Zpz_sc04959.1.g00010.1.am.mk Zpz_sc03818.1.g00010.1.am.mk Zpz_sc01502.1.g00210.1.am.mk Zpz_sc00273.1.g00070.1.am.mk Zpz_sc01852.1.g00050.1.am.mkhc Zpz_sc00050.1.g00980.1.am.mk Zpz_sc02722.1.g00030.1.am.mkhc Zpz_sc00262.1.g00070.1.am.mkhc Zpz_sc00274.1.g00070.1.sm.mk Zpz_sc03932.1.g00060.1.sm.mk Zpz_sc04136.1.g00050.1.am.mk Zpz_sc01701.1.g00030.1.am.mk Zpz_sc00849.1.g00080.1.am.mk Zpz_sc00125.1.g00210.1.am.mk Zpz_sc02028.1.g00040.1.sm.mk
Zpz_sc00004.1.g00770.1.sm.mk Zpz_sc01976.1.g00080.1.sm.mk Zpz_sc00349.1.g00150.1.am.mk Zpz_sc01488.1.g00020.1.sm.mk Zpz_sc00370.1.g00100.1.am.mk Zpz_sc00716.1.g00150.1.sm.mkhc Zpz_sc00235.1.g00420.1.am.mk Zpz_sc01313.1.g00070.1.am.mk Zpz_sc01915.1.g00140.1.am.mk Zpz_sc00703.1.g00210.1.am.mk Zpz_sc00002.1.g01280.1.am.mk Zpz_sc01860.1.g00100.1.sm.mkhc Zpz_sc03660.1.g00030.1.sm.mk Zpz_sc01818.1.g00110.1.am.mk Zpz_sc00179.1.g00080.1.sm.mkhc Zpz_sc00522.1.g00400.1.sm.mk Zpz_sc00188.1.g00240.1.sm.mk Zpz_sc06957.1.g00010.1.am.mk Zpz_sc00562.1.g00060.1.sm.mkhc Zpz_sc00013.1.g00710.1.sm.mkhc Zpz_sc00035.1.g00700.1.am.mk Zpz_sc00917.1.g00080.1.am.mk Zpz_sc00138.1.g00150.1.sm.mkhc Zpz_sc00620.1.g00100.1.sm.mk Zpz_sc01752.1.g00140.1.am.mk
Zpz_sc00831.1.g00170.1.sm.mk Zpz_sc01948.1.g00100.1.sm.mkhc Zpz_sc01039.1.g00060.1.am.mk Zpz_sc00007.1.g00330.1.sm.mk Zpz_sc01977.1.g00150.1.am.mk Zpz_sc03007.1.g00040.1.am.mk Zpz_sc00322.1.g00120.1.am.mk Zpz_sc02717.1.g00050.1.sm.mkhc Zpz_sc01087.1.g00090.1.am.mk Zpz_sc00517.1.g00180.1.am.mk Zpz_sc03634.1.g00020.1.sm.mk Zpz_sc00324.1.g00020.1.sm.mk Zpz_sc01038.1.g00130.1.sm.mkhc Zpz_sc07817.1.g00010.1.am.mk Zpz_sc02366.1.g00060.1.sm.mkhc Zpz_sc00433.1.g00330.1.sm.mk Zpz_sc01318.1.g00090.1.sm.mk Zpz_sc01109.1.g00180.1.am.mk Zpz_sc01699.1.g00130.1.sm.mk Zpz_sc02589.1.g00060.1.am.mk Zpz_sc00557.1.g00090.1.am.mk Zpz_sc01938.1.g00120.1.am.mk Zpz_sc00132.1.g00140.1.am.mk Zpz_sc05038.1.g00010.1.am.mkhc Zpz_sc05480.1.g00010.1.sm.mk
Zpz_sc00365.1.g00360.1.am.mk Zpz_sc02064.1.g00020.1.am.mk Zpz_sc00031.1.g01160.1.sm.mkhc Zpz_sc00013.1.g00110.1.sm.mkhc Zpz_sc01180.1.g00110.1.am.mk Zpz_sc04947.1.g00020.1.sm.mk Zpz_sc00410.1.g00270.1.am.mk Zpz_sc00818.1.g00210.1.sm.mk Zpz_sc02317.1.g00130.1.sm.mk Zpz_sc00759.1.g00120.1.sm.mkhc Zpz_sc00177.1.g00150.1.sm.mkhc Zpz_sc00338.1.g00350.1.am.mkhc Zpz_sc00772.1.g00010.1.am.mk Zpz_sc00435.1.g00280.1.am.mk Zpz_sc00020.1.g00340.1.sm.mk Zpz_sc00667.1.g00070.1.am.mk Zpz_sc00004.1.g00330.1.sm.mkhc Zpz_sc02842.1.g00020.1.am.mkhc Zpz_sc00002.1.g01710.1.am.mk Zpz_sc01697.1.g00090.1.am.mk Zpz_sc00050.1.g00970.1.sm.mkhc Zpz_sc09125.1.g00010.1.am.mk Zpz_sc01081.1.g00090.1.sm.mk Zpz_sc02285.1.g00030.1.sm.mkhc Zpz_sc01643.1.g00050.1.sm.mkhc
Zpz_sc00377.1.g00330.1.sm.mkhc Zpz_sc00896.1.g00180.1.am.mk Zpz_sc01443.1.g00120.1.sm.mk Zpz_sc00289.1.g00180.1.sm.mkhc Zpz_sc01073.1.g00150.1.am.mk Zpz_sc01916.1.g00110.1.sm.mk Zpz_sc00358.1.g00160.1.sm.mkhc Zpz_sc02857.1.g00030.1.sm.mkhc Zpz_sc00077.1.g00650.1.sm.mkhc Zpz_sc01776.1.g00060.1.sm.mkhc Zpz_sc00918.1.g00240.1.am.mk Zpz_sc02056.1.g00020.1.sm.mkhc Zpz_sc03280.1.g00030.1.sm.mk Zpz_sc01723.1.g00080.1.sm.mkhc Zpz_sc01794.1.g00090.1.sm.mk Zpz_sc03927.1.g00060.1.sm.mkhc Zpz_sc08609.1.g00010.1.sm.mk Zpz_sc00206.1.g00470.1.sm.mkhc Zpz_sc00020.1.g00280.1.sm.mkhc Zpz_sc00982.1.g00090.1.sm.mk Zpz_sc00429.1.g00030.1.am.mk Zpz_sc00050.1.g00450.1.sm.mk Zpz_sc02569.1.g00020.1.am.mk Zpz_sc05649.1.g00020.1.sm.mk Zpz_sc01483.1.g00090.1.am.mk
Zpz_sc00381.1.g00050.1.sm.mk Zpz_sc00581.1.g00050.1.am.mk Zpz_sc01506.1.g00110.1.sm.mkhc Zpz_sc02522.1.g00040.1.sm.mkhc Zpz_sc02914.1.g00050.1.am.mkhc Zpz_sc01826.1.g00060.1.sm.mkhc Zpz_sc04992.1.g00010.1.am.mk Zpz_sc01310.1.g00150.1.sm.mk Zpz_sc02882.1.g00020.1.am.mk Zpz_sc00577.1.g00100.1.am.mk Zpz_sc00493.1.g00040.1.am.mk Zpz_sc01580.1.g00080.1.am.mk Zpz_sc00222.1.g00170.1.am.mk Zpz_sc01555.1.g00090.1.am.mk Zpz_sc02206.1.g00080.1.am.mk Zpz_sc02454.1.g00020.1.am.mk Zpz_sc00030.1.g00440.1.am.mk Zpz_sc00195.1.g00210.1.am.mk Zpz_sc03087.1.g00010.1.am.mk Zpz_sc00241.1.g00150.1.am.mk Zpz_sc00044.1.g00210.1.sm.mkhc Zpz_sc02229.1.g00050.1.sm.mk Zpz_sc01306.1.g00080.1.sm.mkhc Zpz_sc02168.1.g00020.1.am.mk Zpz_sc02401.1.g00090.1.sm.mkhc
Zpz_sc01793.1.g00020.1.am.mk Zpz_sc00316.1.g00360.1.am.mkhc Zpz_sc01352.1.g00110.1.sm.mk Zpz_sc00143.1.g00140.1.sm.mkhc Zpz_sc00251.1.g00080.1.am.mk Zpz_sc05631.1.g00040.1.am.mk Zpz_sc03574.1.g00010.1.am.mk Zpz_sc01611.1.g00070.1.sm.mkhc Zpz_sc01035.1.g00060.1.sm.mk Zpz_sc01007.1.g00050.1.sm.mkhc Zpz_sc00999.1.g00310.1.am.mk Zpz_sc00237.1.g00680.1.am.mk Zpz_sc00472.1.g00130.1.sm.mk Zpz_sc05584.1.g00030.1.am.mk Zpz_sc00197.1.g00270.1.sm.mk Zpz_sc02741.1.g00010.1.am.mk Zpz_sc00416.1.g00110.1.sm.mk Zpz_sc02072.1.g00100.1.sm.mkhc Zpz_sc01932.1.g00050.1.sm.mk Zpz_sc06553.1.g00020.1.am.mk Zpz_sc00826.1.g00110.1.am.mk Zpz_sc00124.1.g00030.1.sm.mkhc Zpz_sc01207.1.g00120.1.am.mk Zpz_sc00174.1.g00270.1.am.mk Zpz_sc00103.1.g00650.1.am.mkhc
Zpz_sc00238.1.g00380.1.sm.mkhc Zpz_sc00532.1.g00180.1.sm.mkhc Zpz_sc00152.1.g00270.1.sm.mkhc Zpz_sc01083.1.g00070.1.am.mk Zpz_sc02201.1.g00030.1.am.mk Zpz_sc00289.1.g00070.1.sm.mkhc Zpz_sc00113.1.g00460.1.am.mk Zpz_sc00831.1.g00300.1.am.mk Zpz_sc00735.1.g00270.1.sm.mkhc Zpz_sc00004.1.g00660.1.sm.mk Zpz_sc00015.1.g01070.1.sm.mkhc Zpz_sc00024.1.g00010.1.sm.mkhc Zpz_sc03672.1.g00030.1.sm.mkhc Zpz_sc03090.1.g00030.1.sm.mk Zpz_sc00190.1.g00020.1.sm.mk Zpz_sc00298.1.g00320.1.sm.mk Zpz_sc03929.1.g00030.1.sm.mk Zpz_sc00001.1.g02860.1.sm.mkhc Zpz_sc05259.1.g00010.1.sm.mk Zpz_sc04834.1.g00030.1.sm.mkhc Zpz_sc01793.1.g00170.1.am.mkhc Zpz_sc03997.1.g00040.1.am.mk Zpz_sc02738.1.g00040.1.am.mk Zpz_sc00352.1.g00200.1.sm.mkhc Zpz_sc00811.1.g00220.1.sm.mkhc
Zpz_sc01122.1.g00090.1.am.mk Zpz_sc00774.1.g00290.1.am.mk Zpz_sc03897.1.g00020.1.am.mk Zpz_sc00579.1.g00340.1.am.mk Zpz_sc00914.1.g00070.1.sm.mkhc Zpz_sc00253.1.g00300.1.am.mk Zpz_sc00632.1.g00070.1.am.mk Zpz_sc00234.1.g00510.1.es.mkhc Zpz_sc03874.1.g00040.1.am.mk Zpz_sc01443.1.g00080.1.am.mk Zpz_sc00029.1.g00760.1.sm.mkhc Zpz_sc01718.1.g00040.1.sm.mkhc Zpz_sc01095.1.g00040.1.am.mk Zpz_sc02630.1.g00010.1.sm.mkhc Zpz_sc04701.1.g00060.1.am.mk Zpz_sc01677.1.g00130.1.am.mkhc Zpz_sc00011.1.g00580.1.sm.mk Zpz_sc01454.1.g00110.1.sm.mk Zpz_sc01449.1.g00100.1.am.mk Zpz_sc00578.1.g00130.1.am.mk Zpz_sc07453.1.g00010.1.am.mk Zpz_sc01113.1.g00160.1.am.mk Zpz_sc01229.1.g00050.1.sm.mk Zpz_sc01549.1.g00080.1.sm.mkhc Zpz_sc02446.1.g00020.1.am.mk
Zpz_sc00143.1.g00230.1.sm.mk Zpz_sc01567.1.g00070.1.am.mk Zpz_sc00565.1.g00320.1.am.mk Zpz_sc00443.1.g00410.1.am.mk Zpz_sc00029.1.g00920.1.sm.mk Zpz_sc00024.1.g00550.1.am.mkhc Zpz_sc02591.1.g00100.1.sm.mkhc Zpz_sc00053.1.g00630.1.am.mk Zpz_sc00160.1.g00250.1.sm.mkhc Zpz_sc00510.1.g00030.1.sm.mkhc Zpz_sc01431.1.g00020.1.am.mk Zpz_sc00553.1.g00120.1.am.mk Zpz_sc02074.1.g00100.1.sm.mk Zpz_sc02214.1.g00040.1.sm.mkhc Zpz_sc00079.1.g00610.1.sm.mk Zpz_sc00485.1.g00270.1.sm.mkhc Zpz_sc01379.1.g00140.1.sm.mkhc Zpz_sc00268.1.g00170.1.am.mk Zpz_sc01578.1.g00100.1.sm.mkhc Zpz_sc01657.1.g00120.1.es.mkhc Zpz_sc05022.1.g00030.1.am.mk Zpz_sc00033.1.g00360.1.am.mk Zpz_sc04679.1.g00010.1.sm.mk Zpz_sc00566.1.g00040.1.am.mk Zpz_sc00576.1.g00050.1.sm.mkhc
Zpz_sc00278.1.g00130.1.sm.mk Zpz_sc00647.1.g00010.1.sm.mkhc Zpz_sc06180.1.g00020.1.am.mk Zpz_sc03217.1.g00010.1.am.mk Zpz_sc00348.1.g00170.1.am.mk Zpz_sc00801.1.g00170.1.sm.mkhc Zpz_sc02506.1.g00140.1.sm.mkhc Zpz_sc00117.1.g00090.1.sm.mk Zpz_sc00295.1.g00110.1.am.mk Zpz_sc00706.1.g00090.1.am.mk Zpz_sc02487.1.g00110.1.sm.mkhc Zpz_sc00048.1.g00170.1.sm.mk Zpz_sc00389.1.g00080.1.sm.mk Zpz_sc00992.1.g00170.1.am.mkhc Zpz_sc00040.1.g00660.1.am.mk Zpz_sc00841.1.g00240.1.sm.mkhc Zpz_sc01251.1.g00110.1.sm.mkhc Zpz_sc00315.1.g00070.1.sm.mkhc Zpz_sc00908.1.g00240.1.sm.mk Zpz_sc03585.1.g00020.1.sm.mkhc Zpz_sc00016.1.g01040.1.am.mk Zpz_sc00363.1.g00100.1.sm.mkhc Zpz_sc04602.1.g00030.1.sm.mk Zpz_sc00001.1.g03360.1.am.mk Zpz_sc00446.1.g00040.1.am.mk
Zpz_sc00130.1.g00180.1.sm.mkhc Zpz_sc04189.1.g00010.1.sm.mk Zpz_sc01986.1.g00030.1.sm.mkhc Zpz_sc01312.1.g00110.1.am.mk Zpz_sc00192.1.g00470.1.am.mk Zpz_sc01852.1.g00070.1.am.mk Zpz_sc00257.1.g00190.1.sm.mkhc Zpz_sc01680.1.g00080.1.am.mk Zpz_sc00110.1.g00180.1.sm.mk Zpz_sc00564.1.g00290.1.am.mk Zpz_sc01687.1.g00150.1.sm.mkhc Zpz_sc03399.1.g00050.1.sm.mkhc Zpz_sc00951.1.g00190.1.am.mk Zpz_sc02227.1.g00080.1.sm.mkhc Zpz_sc00065.1.g00350.1.sm.mkhc Zpz_sc00103.1.g00730.1.am.mk Zpz_sc04120.1.g00040.1.sm.mk Zpz_sc00196.1.g00030.1.sm.mkhc Zpz_sc01080.1.g00080.1.sm.mkhc Zpz_sc02679.1.g00060.1.am.mk Zpz_sc00312.1.g00200.1.am.mk Zpz_sc04112.1.g00030.1.am.mk Zpz_sc00795.1.g00010.1.sm.mk Zpz_sc01369.1.g00170.1.sm.mkhc Zpz_sc02611.1.g00030.1.sm.mk
Zpz_sc01019.1.g00140.1.sm.mk Zpz_sc01972.1.g00070.1.am.mk Zpz_sc01611.1.g00120.1.am.mk Zpz_sc00664.1.g00100.1.sm.mkhc Zpz_sc00466.1.g00070.1.am.mk Zpz_sc02666.1.g00040.1.am.mk Zpz_sc00854.1.g00240.1.am.mk Zpz_sc00314.1.g00450.1.am.mk Zpz_sc02557.1.g00020.1.sm.mkhc Zpz_sc00137.1.g00410.1.am.mk Zpz_sc00647.1.g00030.1.sm.mk Zpz_sc00182.1.g00110.1.sm.mk Zpz_sc00817.1.g00120.1.sm.mk Zpz_sc01959.1.g00130.1.am.mk Zpz_sc03837.1.g00100.1.am.mk Zpz_sc02251.1.g00010.1.am.mk Zpz_sc01938.1.g00050.1.sm.mkhc Zpz_sc00196.1.g00550.1.am.mk Zpz_sc01141.1.g00040.1.sm.mkhc Zpz_sc03495.1.g00040.1.sm.mkhc Zpz_sc00074.1.g00540.1.am.mkhc Zpz_sc01147.1.g00210.1.sm.mkhc Zpz_sc00657.1.g00170.1.am.mk Zpz_sc01782.1.g00070.1.am.mk Zpz_sc00040.1.g00560.1.sm.mkhc
Zpz_sc00023.1.g00170.1.am.mk Zpz_sc00045.1.g00770.1.am.mk Zpz_sc01935.1.g00020.1.am.mk Zpz_sc00007.1.g00020.1.am.mk Zpz_sc02037.1.g00090.1.sm.mk Zpz_sc00818.1.g00170.1.sm.mkhc Zpz_sc00561.1.g00080.1.am.mk Zpz_sc01950.1.g00040.1.am.mk Zpz_sc01154.1.g00180.1.sm.mkhc Zpz_sc00448.1.g00040.1.sm.mkhc Zpz_sc00622.1.g00090.1.am.mk Zpz_sc00313.1.g00160.1.sm.mkhc Zpz_sc00262.1.g00120.1.am.mk Zpz_sc00225.1.g00050.1.am.mkhc Zpz_sc05957.1.g00020.1.am.mk Zpz_sc03080.1.g00030.1.es.mkhc Zpz_sc00992.1.g00010.1.am.mk Zpz_sc01202.1.g00150.1.am.mk Zpz_sc03200.1.g00010.1.sm.mk Zpz_sc00227.1.g00280.1.sm.mkhc Zpz_sc01510.1.g00030.1.am.mk Zpz_sc00238.1.g00140.1.sm.mkhc Zpz_sc00022.1.g00520.1.am.mk Zpz_sc01919.1.g00190.1.sm.mkhc Zpz_sc00658.1.g00110.1.am.mk
Zpz_sc00627.1.g00410.1.sm.mkhc Zpz_sc01260.1.g00210.1.am.mk Zpz_sc00319.1.g00070.1.am.mk Zpz_sc02722.1.g00120.1.sm.mk Zpz_sc00847.1.g00150.1.am.mk Zpz_sc01150.1.g00080.1.sm.mkhc Zpz_sc00516.1.g00040.1.am.mk Zpz_sc00249.1.g00130.1.am.mkhc Zpz_sc00381.1.g00100.1.am.mk Zpz_sc00171.1.g00640.1.sm.mkhc Zpz_sc04372.1.g00010.1.am.mk Zpz_sc01820.1.g00070.1.sm.mk Zpz_sc00632.1.g00170.1.am.mk Zpz_sc03174.1.g00080.1.sm.mk Zpz_sc02233.1.g00040.1.sm.mk Zpz_sc01206.1.g00010.1.am.mk Zpz_sc00339.1.g00310.1.am.mk Zpz_sc01957.1.g00030.1.sm.mkhc Zpz_sc01047.1.g00010.1.sm.mkhc Zpz_sc04875.1.g00030.1.sm.mk Zpz_sc01666.1.g00010.1.sm.mkhc Zpz_sc00095.1.g00180.1.sm.mk Zpz_sc00192.1.g00260.1.sm.mkhc Zpz_sc00254.1.g00220.1.am.mk Zpz_sc00892.1.g00030.1.am.mk
Zpz_sc02228.1.g00070.1.sm.mk Zpz_sc00998.1.g00220.1.sm.mk Zpz_sc00934.1.g00230.1.sm.mk Zpz_sc04686.1.g00050.1.am.mk Zpz_sc01134.1.g00090.1.am.mk Zpz_sc00087.1.g00150.1.am.mk Zpz_sc00109.1.g00080.1.sm.mkhc Zpz_sc00001.1.g02620.1.am.mk Zpz_sc01118.1.g00140.1.sm.mk Zpz_sc00730.1.g00230.1.sm.mk Zpz_sc00410.1.g00040.1.sm.mkhc Zpz_sc01062.1.g00060.1.am.mk Zpz_sc00738.1.g00180.1.am.mk Zpz_sc00016.1.g00080.1.sm.mk Zpz_sc00124.1.g00250.1.sm.mkhc Zpz_sc01421.1.g00080.1.am.mk Zpz_sc00347.1.g00120.1.am.mk Zpz_sc00725.1.g00270.1.am.mkhc Zpz_sc00796.1.g00170.1.sm.mkhc Zpz_sc00275.1.g00250.1.sm.mk Zpz_sc00292.1.g00230.1.sm.mk Zpz_sc00046.1.g00790.1.sm.mk Zpz_sc01518.1.g00050.1.sm.mkhc Zpz_sc04886.1.g00010.1.sm.mk Zpz_sc01979.1.g00010.1.sm.mk
